One subsystem of EMBL GEMs Corynebacterium terpenotabidum Y 11, a genome-scale metabolic model of Corynebacterium terpenotabidum Y 11: 74 reactions and 47 genes.
The model file names no subsystems; reactions are grouped by the subsystem or pathway that their identifiers have in BiGG, VMH, KEGG or MetaCyc, so a group may be only a fragment of its pathway.

1. 2 Phosphoglycolate transport inout via proton symport
   H+ [extracellular space] + 2-Phosphoglycolate [extracellular space] <=> 2-Phosphoglycolate [cytosol] + H+ [cytosol]

2. ACYSBMNt
   Acetyl-cystine-bimane [cytosol] <=> Acetyl-cystine-bimane [extracellular space]

3. L-arabinose transport via proton symport
   L-Arabinose [extracellular space] + H+ [extracellular space] <=> L-Arabinose [cytosol] + H+ [cytosol]
   Genes: WP_020440771.1

4. L asparagine reversible transport via proton symport
   L-Asparagine [extracellular space] + H+ [extracellular space] <=> L-Asparagine [cytosol] + H+ [cytosol]
   Genes: WP_020440956.1

5. L aspartate reversible transport via proton symport
   L-Aspartate [extracellular space] + H+ [extracellular space] <=> L-Aspartate [cytosol] + H+ [cytosol]
   Genes: WP_020442289.1

6. Beta Alanine transport in via proton symport
   Beta-Alanine [extracellular space] + H+ [extracellular space] => Beta-Alanine [cytosol] + H+ [cytosol]
   Genes: WP_020440107.1

7. BMNt
   Bimane [cytosol] <=> Bimane [extracellular space]

8. Butanesulfonate transport via ABC system
   ATP [cytosol] + H2O [cytosol] + Butanesulfonate [extracellular space] => ADP [cytosol] + H+ [cytosol] + Phosphate [cytosol] + Butanesulfonate [cytosol]

9. Calcium efflux  via ABC system, EC 3.6.3, 3.6.3.8
   ATP [cytosol] + Calcium [cytosol] + H2O [cytosol] => ADP [cytosol] + H+ [cytosol] + Phosphate [cytosol] + Calcium [extracellular space]
   Genes: WP_084680566.1

10. Oligo-cellulose (6) transport via ABC system
   ATP [cytosol] + H2O [cytosol] + Cellulose (n=6 repeating units) [extracellular space] => ADP [cytosol] + H+ [cytosol] + Phosphate [cytosol] + Cellulose (n=6 repeating units) [cytosol]

11. Chloride transport via proton antiport (2:1) (periplasm)
   H+ [cytosol] + 2 Chloride [extracellular space] <=> 2 Chloride [cytosol] + H+ [extracellular space]

12. Cobalt (Co+2) transport via diffusion (extracellular to cytoplasm)
   Co2+ [cytosol] <=> Co2+ [extracellular space]
   Genes: WP_020441514.1

13. Cys Gly transport in via symport
   Cys-Gly [extracellular space] + H+ [extracellular space] => Cys-Gly [cytosol] + H+ [cytosol]

14. Cytidine transport in via proton symport
   Cytidine [extracellular space] + H+ [extracellular space] => Cytidine [cytosol] + H+ [cytosol]

15. Diacetyl transport out via proton antiport
   H+ [extracellular space] + Diacetyl [cytosol] => H+ [cytosol] + Diacetyl [extracellular space]

16. D-alanine transport via proton symport
   D-Alanine [extracellular space] + H+ [extracellular space] <=> D-Alanine [cytosol] + H+ [cytosol]
   Genes: WP_020441402.1 or WP_041631136.1

17. Dodecanoate transport via proton symport
   Dodecanoate (n-C12:0) [periplasm] + H+ [periplasm] => Dodecanoate (n-C12:0) [cytosol] + H+ [cytosol]

18. D-serine transport via proton symport
   H+ [extracellular space] + D-Serine [extracellular space] <=> H+ [cytosol] + D-Serine [cytosol]
   Genes: WP_041631136.1

19. Ethanesulfonate transport via ABC system
   ATP [cytosol] + H2O [cytosol] + Ethanesulfonate [extracellular space] => ADP [cytosol] + H+ [cytosol] + Phosphate [cytosol] + Ethanesulfonate [cytosol]

20. Iron (II) transport via ABC system
   ATP [cytosol] + H2O [cytosol] + Fe2+ [extracellular space] => ADP [cytosol] + Fe2+ [cytosol] + H+ [cytosol] + Phosphate [cytosol]
   Genes: WP_020441803.1 and WP_020441804.1

21. Iron (III) transport via ABC system, EC 3.6.3.30
   ATP [cytosol] + H2O [cytosol] + Fe3+ [extracellular space] => ADP [cytosol] + Fe3+ [cytosol] + H+ [cytosol] + Phosphate [cytosol]
   Genes: WP_020441803.1 and WP_020441804.1

22. Ferric iron uptake, plasma membrane
   Fe3+ [extracellular space] => Fe3+ [cytosol]
   Genes: WP_020441439.1 and WP_020441440.1 and WP_020441441.1

23. Folate transport via proton simport
   H+ [extracellular space] + Folate [extracellular space] <=> H+ [cytosol] + Folate [cytosol]

24. D-fructose transport via PEP:Pyr PTS
   Phosphoenolpyruvate [cytosol] + D-Fructose [extracellular space] => D-Fructose 1-phosphate [cytosol] + Pyruvate [cytosol]
   Genes: WP_020441710.1

25. Fumarate reversible transport via symport
   Fumarate [extracellular space] + H+ [extracellular space] <=> Fumarate [cytosol] + H+ [cytosol]
   Genes: WP_020440525.1

26. D-glucose transport via ABC system, EC 3.6.3.17
   ATP [cytosol] + H2O [cytosol] + D-Glucose [extracellular space] => ADP [cytosol] + D-Glucose [cytosol] + H+ [cytosol] + Phosphate [cytosol]
   Genes: WP_020441764.1 and WP_020441766.1 and WP_020441767.1

27. D-gluconate transport via proton symport, reversible
   D-Gluconate [extracellular space] + H+ [extracellular space] <=> D-Gluconate [cytosol] + H+ [cytosol]

28. D-glucuronate transport via proton symport, reversible
   D-Glucuronate [extracellular space] + H+ [extracellular space] <=> D-Glucuronate [cytosol] + H+ [cytosol]

29. Glucan transport via ATP transporter
   ATP [cytosol] + H2O [cytosol] + Beta-1,3/1,4-glucan (Barley, n=6, Glc beta1->3,4 Glc) [extracellular space] => ADP [cytosol] + H+ [cytosol] + Phosphate [cytosol] + Beta-1,3/1,4-glucan (Barley, n=6, Glc beta1->3,4 Glc) [cytosol]

30. Glucan transport via ATP transporter
   ATP [cytosol] + H2O [cytosol] + Beta-1,3/1,4-glucan (Barley, n=4, Glc beta1->3,4 Glc) [extracellular space] => ADP [cytosol] + H+ [cytosol] + Phosphate [cytosol] + Beta-1,3/1,4-glucan (Barley, n=4, Glc beta1->3,4 Glc) [cytosol]

31. L glutamate transport via proton symport  reversible
   L-Glutamate [extracellular space] + H+ [extracellular space] <=> L-Glutamate [cytosol] + H+ [cytosol]
   Genes: WP_020442289.1

32. Na+/glutamate symport
   L-Glutamate [extracellular space] + Sodium [extracellular space] => L-Glutamate [cytosol] + Sodium [cytosol]
   Genes: WP_020442289.1

33. Glycine betaine transport via proton symport, reversible
   Glycine betaine [extracellular space] + H+ [extracellular space] <=> Glycine betaine [cytosol] + H+ [cytosol]
   Genes: WP_020440494.1 or WP_020442229.1

34. Glycogen transport in
   Glycogen [extracellular space] => Glycogen [cytosol]

35. Hexadecanoate transport via proton symport
   H+ [periplasm] + Hexadecanoate (n-C16:0) [periplasm] => H+ [cytosol] + Hexadecanoate (n-C16:0) [cytosol]
   Genes: WP_020440275.1

36. Hexanesulfonate transport via ABC system
   ATP [cytosol] + H2O [cytosol] + Hexanesulfonate [extracellular space] => ADP [cytosol] + H+ [cytosol] + Phosphate [cytosol] + Hexanesulfonate [cytosol]

37. L histidine reversible transport via proton symport
   H+ [extracellular space] + L-Histidine [extracellular space] <=> H+ [cytosol] + L-Histidine [cytosol]
   Genes: WP_020440816.1 or WP_020441056.1

38. L isoleucine reversible transport via proton symport
   H+ [extracellular space] + L-Isoleucine [extracellular space] <=> H+ [cytosol] + L-Isoleucine [cytosol]
   Genes: WP_020442358.1 and WP_020442359.1

39. Inositol transport in via proton symport
   H+ [extracellular space] + Myo-Inositol [extracellular space] <=> H+ [cytosol] + Myo-Inositol [cytosol]

40. Isethionate transport via ABC system
   ATP [cytosol] + H2O [cytosol] + Isethionate [extracellular space] => ADP [cytosol] + H+ [cytosol] + Phosphate [cytosol] + Isethionate [cytosol]

41. Potassium transport via uniport (facilitated diffusion)
   Potassium [extracellular space] => Potassium [cytosol]
   Genes: WP_020440695.1

42. L leucine reversible transport via proton symport
   H+ [extracellular space] + L-Leucine [extracellular space] <=> H+ [cytosol] + L-Leucine [cytosol]
   Genes: WP_020442358.1 and WP_020442359.1

43. Laminoribiose transport via ABC-transporter
   ATP [cytosol] + H2O [cytosol] + Laminaribiose [extracellular space] => ADP [cytosol] + H+ [cytosol] + Phosphate [cytosol] + Laminaribiose [cytosol]

44. L malate reversible transport via proton symport
   H+ [extracellular space] + L-Malate [extracellular space] <=> H+ [cytosol] + L-Malate [cytosol]
   Genes: WP_020440525.1

45. Maltose transport via ABC system, EC 3.6.3.19
   ATP [cytosol] + H2O [cytosol] + Maltose [extracellular space] => ADP [cytosol] + H+ [cytosol] + Maltose [cytosol] + Phosphate [cytosol]
   Genes: WP_020441764.1 and WP_020441766.1 and WP_020441767.1

46. MALTHPabc
   ATP [cytosol] + H2O [cytosol] + Maltoheptaose [extracellular space] => ADP [cytosol] + H+ [cytosol] + Maltoheptaose [cytosol] + Phosphate [cytosol]
   Genes: WP_020441764.1 and WP_020441766.1 and WP_020441767.1

47. L-methionine transport via ABC system
   ATP [cytosol] + H2O [cytosol] + L-Methionine [extracellular space] => ADP [cytosol] + H+ [cytosol] + L-Methionine [cytosol] + Phosphate [cytosol]
   Genes: WP_020441841.1 and WP_020441842.1 and WP_020441843.1

48. Magnesium transport via ABC system, EC 3.6.3.2
   ATP [cytosol] + H2O [cytosol] + Magnesium [extracellular space] => ADP [cytosol] + H+ [cytosol] + Magnesium [cytosol] + Phosphate [cytosol]
   Genes: WP_020441342.1

49. Magnesium transport in/out via permease (no H+)
   Magnesium [extracellular space] => Magnesium [cytosol]
   Genes: WP_020441514.1 or WP_020441515.1

50. Manganese transport in via proton symport
   H+ [extracellular space] + Mn2+ [extracellular space] => H+ [cytosol] + Mn2+ [cytosol]
   Genes: WP_020442052.1

51. Nitrite transport in via proton symport, reversible
   H+ [extracellular space] + Nitrite [extracellular space] <=> H+ [cytosol] + Nitrite [cytosol]

52. O-antigen unit (O5) translocase
   H+ [periplasm] + Undecaprenyl diphosphate galactose-rhamnose-mannose-abequose-acetyl [cytosol] => H+ [cytosol] + Undecaprenyl diphosphate galactose-rhamnose-mannose-abequose-acetyl [periplasm]

53. O-antigen unit (O5) translocase
   Undecaprenyl diphosphate galactose-rhamnose-mannose-abequose-acetyl [periplasm] => Undecaprenyl diphosphate galactose-rhamnose-mannose-abequose-acetyl [extracellular space]

54. Octadecanoate transport via proton symport
   H+ [periplasm] + Octadecanoate (n-C18:0) [periplasm] => H+ [cytosol] + Octadecanoate (n-C18:0) [cytosol]

55. Octadecenoate transport via proton symport
   H+ [periplasm] + Octadecenoate (n-C18:1) [periplasm] => H+ [cytosol] + Octadecenoate (n-C18:1) [cytosol]

56. Phosphate transport via ABC system, EC 3.6.3.27
   ATP [cytosol] + H2O [cytosol] + Phosphate [extracellular space] => ADP [cytosol] + H+ [cytosol] + 2 Phosphate [cytosol]
   Genes: WP_020440543.1

57. D-ribose transport via ABC system, EC 3.6.3.17
   ATP [cytosol] + H2O [cytosol] + D-Ribose [extracellular space] => ADP [cytosol] + H+ [cytosol] + Phosphate [cytosol] + D-Ribose [cytosol]
   Genes: WP_020441764.1 and WP_020441766.1 and WP_020441767.1

58. SKMt2
   H+ [extracellular space] + Shikimate [extracellular space] <=> H+ [cytosol] + Shikimate [cytosol]
   Genes: WP_020441079.1

59. Sulfate transport in via proton symport
   H+ [extracellular space] + Sulfate [extracellular space] => H+ [cytosol] + Sulfate [cytosol]
   Genes: WP_020440308.1

60. Sulfur diffusion
   Sulfur [extracellular space] <=> Sulfur [cytosol]
   Genes: none (spontaneous)

61. Sulfoacetate transport via ABC system
   ATP [cytosol] + H2O [cytosol] + Sulfoacetate [extracellular space] => ADP [cytosol] + H+ [cytosol] + Phosphate [cytosol] + Sulfoacetate [cytosol]

62. Sulfate transport via ABC system, EC 3.6.3.25
   ATP [cytosol] + H2O [cytosol] + Sulfate [extracellular space] => ADP [cytosol] + H+ [cytosol] + Phosphate [cytosol] + Sulfate [cytosol]
   Genes: WP_020441823.1 and WP_020441824.1 and WP_020441825.1 and WP_020441826.1

63. Taurine transport via ABC system, EC 3.6.3.36
   ATP [cytosol] + H2O [cytosol] + Taurine [extracellular space] => ADP [cytosol] + H+ [cytosol] + Phosphate [cytosol] + Taurine [cytosol]
   Genes: WP_020440331.1 and WP_020441356.1 and WP_020441357.1

64. L threonine reversible transport via proton symport
   H+ [extracellular space] + L-Threonine [extracellular space] <=> H+ [cytosol] + L-Threonine [cytosol]
   Genes: WP_020440457.1

65. Trehalose  transport via ABC system
   ATP [cytosol] + H2O [cytosol] + Trehalose [extracellular space] => ADP [cytosol] + H+ [cytosol] + Phosphate [cytosol] + Trehalose [cytosol]
   Genes: WP_020441764.1 and WP_020441766.1 and WP_020441767.1

66. Thiosulfate transport via ABC system, EC 3.6.3.25
   ATP [cytosol] + H2O [cytosol] + Thiosulfate [extracellular space] => ADP [cytosol] + H+ [cytosol] + Phosphate [cytosol] + Thiosulfate [cytosol]
   Genes: WP_020441823.1 and WP_020441824.1 and WP_020441825.1 and WP_020441826.1

67. Uracil transport in via proton symport
   H+ [extracellular space] + Uracil [extracellular space] => H+ [cytosol] + Uracil [cytosol]
   Genes: WP_020441288.1

68. Urate permease
   H+ [extracellular space] + Urate [extracellular space] <=> H+ [cytosol] + Urate [cytosol]
   Genes: WP_020442220.1

69. L valine reversible transport via proton symport
   H+ [extracellular space] + L-Valine [extracellular space] <=> H+ [cytosol] + L-Valine [cytosol]
   Genes: WP_020442358.1 and WP_020442359.1

70. Xanthine transport in via proton symport
   H+ [extracellular space] + Xanthine [extracellular space] => H+ [cytosol] + Xanthine [cytosol]
   Genes: WP_020442220.1

71. Citrate transport in via Zn complex
   Citrate [extracellular space] + H+ [extracellular space] + Zinc [extracellular space] => Citrate [cytosol] + H+ [cytosol] + Zinc [cytosol]

72. Zinc transport out via antiport
   Zinc [cytosol] + H+ [extracellular space] + Potassium [extracellular space] => H+ [cytosol] + Potassium [cytosol] + Zinc [extracellular space]
   Genes: WP_020441443.1

73. Copper transport via ABC system, EC 3.6.3.4
   ATP [cytosol] + H2O [cytosol] + Cu2+ [extracellular space] => ADP [cytosol] + Cu2+ [cytosol] + H+ [cytosol] + Phosphate [cytosol]
   Genes: WP_020440126.1

74. Copper export via ATPase, EC 3.6.3.4
   ATP [cytosol] + Cu2+ [cytosol] + H2O [cytosol] => ADP [cytosol] + H+ [cytosol] + Phosphate [cytosol] + Cu2+ [extracellular space]
   Genes: WP_020440126.1

Genes: WP_020440771.1, WP_020440956.1, WP_020442289.1, WP_020440107.1, WP_084680566.1, WP_020441514.1, WP_020440126.1, WP_020441402.1, WP_041631136.1, WP_020441803.1, WP_020441804.1, WP_020441439.1, WP_020441440.1, WP_020441441.1, WP_020441710.1, WP_020440525.1, WP_020441764.1, WP_020441766.1, WP_020441767.1, WP_020440494.1, WP_020442229.1, WP_020440275.1, WP_020440816.1, WP_020441056.1, WP_020442358.1, WP_020442359.1, WP_020440695.1, WP_020441841.1, WP_020441842.1, WP_020441843.1, WP_020441342.1, WP_020441515.1, WP_020442052.1, WP_020440543.1, WP_020441079.1, WP_020440308.1, WP_020441823.1, WP_020441824.1, WP_020441825.1, WP_020441826.1, WP_020440331.1, WP_020441356.1, WP_020441357.1, WP_020440457.1, WP_020441288.1, WP_020442220.1, WP_020441443.1

Subsystem: Transport